Organism: Cohnella luojiensis. Proteins placed by automatic annotation (unreviewed entries).

Sub-pathway: 1-deoxy-D-xylulose 5-phosphate from D-glyceraldehyde 3-phosphate and pyruvate
Step 1 of 1: 1-deoxy-D-xylulose-5-phosphate synthase (EC 2.2.1.7). Genes: dxs (E2980_03835, A0A4Y8M548)
  D-glyceraldehyde 3-phosphate + pyruvate + H(+) = 1-deoxy-D-xylulose 5-phosphate + CO2 [RHEA:12605]

Pathway: 1-deoxy-D-xylulose 5-phosphate biosynthesis (metabolic intermediate biosynthesis) in Cohnella luojiensis.
